FMN biosynthesis in Arthrobacter rhombi

Class: Cofactor biosynthesis. Proteins placed by automatic annotation (unreviewed entries).

Sub-pathway: FMN from riboflavin (ATP route)
Step 1 of 1: riboflavin kinase (EC 2.7.1.26); FAD synthase (EC 2.7.7.2). Genes: FM101_07010 (A0A1R4G0Q1)
  riboflavin + ATP = FMN + ADP + H(+) [RHEA:14357]
  FMN + ATP + H(+) = FAD + diphosphate [RHEA:17237]
